# Glycosaminoglycan biosynthesis - heparan sulfate / heparin - Clavelina lepadiformis (light-bulb sea squirt)
KEGG pathway clep00534
Organism: Clavelina lepadiformis (light-bulb sea squirt) (Eukaryotes > Animals > other Chordates > Tunicates)
Genes are placed on KEGG's reference pathway by orthology. The organism may not use every step.
Only part of this genome's gene assignments is listed here.
Class: Metabolism > Glycan biosynthesis and metabolism

[Glycosaminoglycan biosynthesis, linkage tetrasaccharide (module M00057, partly present)]
(1) [Protein]-L-serine => (Xyl)1 (Ser)1. UDP-D-xylose + [Protein]-L-serine <=> UDP + G00154 (R05925, EC 2.4.2.26). Catalysed by protein xylosyltransferase: 143451313.
(2) (Xyl)1 (Ser)1 => (Gal)1 (Xyl)1 (Ser)1. UDP-D-galactose + G00154 <=> UDP + G00155 (R05926, EC 2.4.1.133). Catalysed by xylosylprotein 4-beta-galactosyltransferase: 143458679.
(3) (Gal)1 (Xyl)1 (Ser)1 => (Gal)2 (Xyl)1 (Ser)1. Reaction R05927.
(4) (Gal)2 (Xyl)1 (Ser)1 => (Gal)2 (GlcA)1 (Xyl)1 (Ser)1. Reaction R05928.

[Further reactions]
- (Gal)2 (GlcA)1 (GlcNAc)1 (Xyl)1 (Ser)1 => (Gal)2 (GlcA)2 (GlcNAc)1 (Xyl)1 (Ser)1. UDP-D-glucuronate + G00162 <=> UDP + G00163 (R05935, EC 2.4.1.225). Catalysed by glucuronyl/N-acetylglucosaminyl transferase EXT1: 143447519; glucuronyl/N-acetylglucosaminyl transferase EXT2: 143449824.
- G00164 + UDP-D-glucuronate <=> G00165 + UDP (R10138, EC 2.4.1.225). Catalysed by glucuronyl/N-acetylglucosaminyl transferase EXT1: 143447519; glucuronyl/N-acetylglucosaminyl transferase EXT2: 143449824.
- G00165 + UDP-N-acetyl-D-glucosamine <=> G13062 + UDP (R10139, EC 2.4.1.224). Catalysed by glucuronyl/N-acetylglucosaminyl transferase EXT1: 143447519; glucuronyl/N-acetylglucosaminyl transferase EXT2: 143449824.

[Other genes on the map]
- 143461676: heparosan-N-sulfate-glucuronate 5-epimerase [K01793; EC 5.1.3.17]
- 143450307: heparan sulfate N-deacetylase/N-sulfotransferase NDST2 [K02577; EC 3.5.1.-, 2.8.2.8]
- 143450179: heparan sulfate glucosamine 3-O-sulfotransferase 6-like [K07809; EC 2.8.2.30]
- 143464095: heparan sulfate glucosamine 3-O-sulfotransferase 1-like [K07809; EC 2.8.2.30]

[Modules complete in this genome]
- Glycosaminoglycan biosynthesis, heparan sulfate backbone (M00059)
